Quinolate metabolism in Cyanistes caeruleus

Class: Secondary metabolite metabolism. Proteins placed by automatic annotation (unreviewed entries).

Member: aminocarboxymuconate-semialdehyde decarboxylase (EC 4.1.1.45). Genes: ACMSD (A0A8C0UK66)
  (2Z,4Z)-2-amino-3-carboxymuconate 6-semialdehyde + H(+) = 2-aminomuconate 6-semialdehyde + CO2 [RHEA:16557]
